Protein lipoylation via endogenous pathway in Acinetobacter colistiniresistens

Class: Protein modification. Proteins placed by automatic annotation (unreviewed entries).

Sub-pathway: protein N(6)-(lipoyl)lysine from octanoyl-[acyl-carrier-protein]
Step 1 of 2: lipoyl(octanoyl) transferase (EC 2.3.1.181). Genes: lipB (F889_00309, N9RCQ9)
  octanoyl-[ACP] + L-lysyl-[protein] = N(6)-octanoyl-L-lysyl-[protein] + holo-[ACP] + H(+) [RHEA:17665]
Step 2 of 2: lipoyl synthase (EC 2.8.1.8). Genes: lipA (F889_02491, N9PK31)
  [[Fe-S] cluster scaffold protein carrying a second [4Fe-4S](2+) cluster] + N(6)-octanoyl-L-lysyl-[protein] + 2 oxidized [2Fe-2S]-[ferredoxin] + 2 S-adenosyl-L-methionine + 4 H(+) = [[Fe-S] cluster scaffold protein] + N(6)-[(R)-dihydrolipoyl]-L-lysyl-[protein] + 4 Fe(3+) + 2 hydrogen sulfide + 2 5'-deoxyadenosine + 2 L-methionine + 2 reduced [2Fe-2S]-[ferredoxin] [RHEA:16585]
